Valine, leucine and isoleucine degradation - Duncaniella sp. B8
KEGG pathway dun00280
Organism: Duncaniella sp. B8 (Prokaryotes > Bacteria > Bacteroidota > Duncaniella)
The steps and any description are KEGG's general ones. This genome's genes are matched to them by orthology.
Class: Metabolism > Amino acid metabolism

[Propanoyl-CoA metabolism, propanoyl-CoA => succinyl-CoA (module M00741, partly present)]
1. Propanoyl-CoA => (S)-Methylmalonyl-CoA. Reaction R01859. No gene is listed for this step.
2. (S)-Methylmalonyl-CoA <=> (R)-Methylmalonyl-CoA. (R)-Methylmalonyl-CoA <=> (S)-Methylmalonyl-CoA (R02765, EC 5.1.99.1). Catalysed by methylmalonyl-CoA/ethylmalonyl-CoA epimerase: mce (FDZ78_08535).
3. (R)-Methylmalonyl-CoA <=> Succinyl-CoA (R00833, EC 5.4.99.2). Catalysed by methylmalonyl-CoA mutase: mutA (FDZ78_10160), scpA (FDZ78_10165).

[Further reactions]
L-Leucine <=> 4-Methyl-2-oxopentanoate. L-Leucine + 2-Oxoglutarate <=> 4-Methyl-2-oxopentanoate + L-Glutamate (R01090, EC 2.6.1.42). Catalysed by branched-chain amino acid aminotransferase: FDZ78_04260.
Enzyme N6-(dihydrolipoyl)lysine => Enzyme N6-(lipoyl)lysine. Enzyme N6-(dihydrolipoyl)lysine + NAD+ <=> Enzyme N6-(lipoyl)lysine + NADH + H+ (R07618, EC 1.8.1.4). Catalysed by dihydrolipoyl dehydrogenase: lpdA (FDZ78_14065).
L-Valine <=> 3-Methyl-2-oxobutanoic acid. L-Valine + 2-Oxoglutarate <=> 3-Methyl-2-oxobutanoic acid + L-Glutamate (R01214, EC 2.6.1.42). Catalysed by branched-chain amino acid aminotransferase: FDZ78_04260.
L-Isoleucine <=> (S)-3-Methyl-2-oxopentanoic acid. L-Isoleucine + 2-Oxoglutarate <=> (S)-3-Methyl-2-oxopentanoic acid + L-Glutamate (R02199, EC 2.6.1.42). Catalysed by branched-chain amino acid aminotransferase: FDZ78_04260.
